Dimethylallyl diphosphate biosynthesis in Seongchinamella sediminis

Class: Isoprenoid biosynthesis. Proteins placed by automatic annotation (unreviewed entries).

Sub-pathway: dimethylallyl diphosphate from (2E)-4-hydroxy-3-methylbutenyl diphosphate
Step 1 of 1: 4-hydroxy-3-methylbut-2-enyl diphosphate reductase (EC 1.17.7.4). Genes: ispH (DWB85_12905, A0A3L7DWA8)
  dimethylallyl diphosphate + 2 oxidized [2Fe-2S]-[ferredoxin] + H2O = (2E)-4-hydroxy-3-methylbut-2-enyl diphosphate + 2 reduced [2Fe-2S]-[ferredoxin] + 2 H(+) [RHEA:24825]
  isopentenyl diphosphate + 2 oxidized [2Fe-2S]-[ferredoxin] + H2O = (2E)-4-hydroxy-3-methylbut-2-enyl diphosphate + 2 reduced [2Fe-2S]-[ferredoxin] + 2 H(+) [RHEA:24488]
